DTTP biosynthesis in Comamonas thiooxydans

Class: Pyrimidine metabolism. Proteins placed by automatic annotation (unreviewed entries).

Member: thymidylate synthase (EC 2.1.1.45). Genes: thyA (P608_03080, A0A0E3C2S8)
  dUMP + (6R)-5,10-methylene-5,6,7,8-tetrahydrofolate = 7,8-dihydrofolate + dTMP [RHEA:12104]
